GMP biosynthesis in Caloramator quimbayensis

Class: Purine metabolism. Proteins placed by automatic annotation (unreviewed entries).

Sub-pathway: GMP from XMP (L-Gln route)
Step 1 of 1: GMP synthase (glutamine-hydrolyzing) (EC 6.3.5.2). Genes: guaA (SAMN05443428_11154, A0A1T4XPA9)
  XMP + L-glutamine + ATP + H2O = GMP + L-glutamate + AMP + diphosphate + 2 H(+) [RHEA:11680]
